Hormone signaling, transport, and metabolism

Organism: Amborella trichopoda
Source: Plant Reactome R-ATR-2744341

Inferred computationally, by protein orthology, from the curated rice pathway; names of forms and residue numbers follow that pathway's proteins.

Parent pathway: Metabolism and regulation
Sub-pathways:
- Strigolactone biosynthesis (followed by: Strigolactone signaling)
- Strigolactone signaling
- IAA biosynthesis I
- IAA biosynthesis II
- IAA biosynthesis VI (via indole-3-acetamide)
- Brassinosteroid biosynthesis II
- Cytokinins 7-N-glucoside biosynthesis
- Cytokinins 9-N-glucoside biosynthesis
- Cytokinins-O-glucoside biosynthesis
- Jasmonic acid biosynthesis
- Jasmonic acid signaling
- GA12 biosynthesis
- Gibberellin biosynthesis I (non C-3, non C-13 hydroxylation)
- Gibberellin biosynthesis II (early C-3 hydroxylation)
- Gibberellin biosynthesis III (early C-13 hydroxylation)
- ABA biosynthesis and mediated signaling
- Abscisic acid homeostasis
- Ethylene biosynthesis and signaling
- Brassinosteroid signaling
- Gibberellin signaling
- Salicylic acid signaling
- Auxin signalling
- Auxin transport

Members (sub-pathways included) (151): AAS, AMI1, AMTR_s00001p00260820, AMTR_s00004p00149160, AMTR_s00004p00175690, AMTR_s00022p00205120, AMTR_s00024p00139650, AMTR_s00024p00231980, AMTR_s00027p00045420, AMTR_s00030p00245780, AMTR_s00031p00205960, AMTR_s00036p00235090, AMTR_s00044p00197530, AMTR_s00065p00201830, AMTR_s00071p00195460, AMTR_s00090p00168160, AMTR_s00103p00133560, AMTR_s00122p00105010, ARF6, BEH4, BSL1, CCD7, CCD8, CER10, COI1, CPK6, CYP711A1, DET2, EFE, EIN4, ETT, GA3, HD1, HDA6, IAA31, IAR3, ICS2, ILL3, JAR1, JAZ1, LOC105420003, LOC18421556, LOC18421557, LOC18421589, LOC18422344, LOC18422576, LOC18423456, LOC18424263, LOC18424416, LOC18424527, LOC18424984, LOC18425138, LOC18425534, LOC18425614, LOC18426127, LOC18426343, LOC18426688, LOC18426973, LOC18427150, LOC18427198, LOC18427334, LOC18427795, LOC18428112, LOC18428545, LOC18428775, LOC18429035, LOC18429253, LOC18429752, LOC18430906, LOC18431035, LOC18431049, LOC18431325, LOC18431441, LOC18432387, LOC18432440, LOC18432994, LOC18433036, LOC18433414, LOC18433507, LOC18433752, LOC18433937, LOC18434362, LOC18434407, LOC18435236, LOC18435496, LOC18435659, LOC18436263, LOC18436641, LOC18437413, LOC18437415, LOC18438308, LOC18438403, LOC18439119, LOC18439429, LOC18439440, LOC18439494, LOC18439523, LOC18439716, LOC18439842, LOC18439847, LOC18439861, LOC18440194, LOC18440195, LOC18440199, LOC18440202, LOC18440842, LOC18441191, LOC18442332, LOC18442679, LOC18442778, LOC18442791, LOC18442793, LOC18442796, LOC18443109, LOC18443419, LOC18443421, LOC18443450, LOC18443597, LOC18443756, LOC18443884, LOC18444167, LOC18444517, LOC18444657, LOC18444796, LOC18445475, LOC18445561, LOC18445575, LOC18445578, LOC18446855, LOC18446965, LOC18447048, LOC18447169, LOC18447736, LOC18995790, MAX2, MP, NINJA, NPR1, NPR3, OPR3, OZS1, PIL5, PIN5, PLA2-ALPHA, PP2A-4, RAD51, SAM-2, SGR5, SPK1, WAT1, arf8